S-adenosyl-L-methionine biosynthesis in Amycolatopsis albispora

Class: Amino-acid biosynthesis. Proteins placed by automatic annotation (unreviewed entries).

Sub-pathway: S-adenosyl-L-methionine from L-methionine
Step 1 of 1: methionine adenosyltransferase (EC 2.5.1.6). Genes: metK (A4R43_04765, A0A344L1K0)
  L-methionine + ATP + H2O = S-adenosyl-L-methionine + phosphate + diphosphate [RHEA:21080]
